Oxidative phosphorylation in Caldimonas thermodepolymerans

Class: Energy metabolism. Proteins placed by automatic annotation (unreviewed entries).

Member: cytochrome-c oxidase (EC 7.1.1.9). Genes: ctaD (C1702_11625, A0A2S5T3W0), ccoN (C1702_06580, A0A2S5T5R2), ctaD (C1702_00830, A0A2S5T989), ctaD (C1702_00715, A0A2S5T997)
  4 Fe(II)-[cytochrome c] + O2 + 8 H(+)(in) = 4 Fe(III)-[cytochrome c] + 2 H2O + 4 H(+)(out) [RHEA:11436]
Other members. Genes: ccoP (C1702_06565, A0A2S5T5X0)
